EMBL GEMs Methylovulum miyakonense HT12: Pyruvate metabolism
Organism: Methylovulum miyakonense HT12
6 reactions and 6 genes.
The model file names no subsystems; reactions are grouped by the subsystem or pathway that their identifiers have in BiGG, VMH, KEGG or MetaCyc, so a group may be only a fragment of its pathway.

reaction | equation | compartment | EC | gene rule | PMID
Acetate kinase | Acetate + ATP <=> Acetyl phosphate + ADP | cytosol | 2.7.2.15 | WP_019865117.1 or WP_019865327.1 | -
Acetyl-CoA synthetase | Acetate + ATP + CoA => Acetyl-CoA + AMP + Diphosphate | cytosol | 6.2.1.1 | WP_019865511.1 | -
Oxaloacetate decarboxylase | H+ + Oxaloacetate => CO2 + Pyruvate | cytosol | 4.1.1.3 | WP_019865041.1 | -
Pyruvate synthase | CoA + 2 Flavodoxin semi oxidized + Pyruvate => Acetyl-CoA + CO2 + 2 Flavodoxin reduced + H+ | cytosol | - | WP_019865772.1 | -
Alcohol dehydrogenase  reverse rxn  acetaldehyde   ethanol | Acetaldehyde + H+ + NADH => Ethanol + NAD+ | cytosol | 1.1.1.71 | WP_019865365.1 | -
Alcohol dehydrogenase (ethanol) | Ethanol + NAD+ <=> Acetaldehyde + H+ + NADH | cytosol | 1.1.1.71 | WP_019865365.1 | -